Murein Recycling in Streptomyces collinus Tu 365
Subsystem of EMBL GEMs Streptomyces collinus Tu 365, a genome-scale metabolic model of Streptomyces collinus Tu 365. It holds 21 reactions and 13 genes.
The model file names no subsystems; reactions are grouped by the subsystem or pathway that their identifiers have in BiGG, VMH, KEGG or MetaCyc, so a group may be only a fragment of its pathway.

1. D-alanine-D-alanine dipeptidase (ALAALAD), EC 3.4.13.22
   D-Alanyl-D-alanine + H2O → 2 D-Alanine  (cytosol)
   Genes: WP_078614689.1

2. Murein D,D-endopeptidase (murein5px4p) (periplasm) (MDDEP3pp)
   H2O + Two disacharide linked murein units, pentapeptide crosslinked tetrapeptide (A2pm->D-ala) (middle of chain) → Two linked disacharide pentapeptide and tetrapeptide murein units (uncrosslinked, middle of chain)  (periplasm)
   Genes: WP_020941403.1 or WP_078614903.1

3. Murein D,D-endopeptidase (murein4px4px4p) (periplasm) (MDDEP4pp)
   H2O + Three disacharide linked murein units (tetrapeptide crosslinked tetrapeptide (A2pm->D-ala) & tetrapeptide corsslinked tetrapeptide (A2pm->D-ala)) (middle of chain) → Three disacharide linked murein units (tetrapeptide crosslinked tetrapeptide (A2pm->D-ala), one uncrosslinked tetrapaptide) (middle of chain)  (periplasm)
   Genes: WP_020941403.1 or WP_078614903.1

4. Murein lytic transglycosylase (murein4px4p4p) (periplasm) (MLTGY4pp)
   Three disacharide linked murein units (tetrapeptide crosslinked tetrapeptide (A2pm->D-ala), one uncrosslinked tetrapaptide) (middle of chain) → N-Acetyl-D-glucosamine(anhydrous)N-Acetylmuramyl-tetrapeptide + Two disacharide linked murein units, tetrapeptide corsslinked tetrapeptide (A2pm->D-ala) (middle of chain)  (periplasm)
   Genes: WP_078614911.1

5. GlcNAc-anhMurNAc tetrapeptide transport in via proton symport (periplasm) (AGM4Pt2pp)
   N-Acetyl-D-glucosamine(anhydrous)N-Acetylmuramyl-tetrapeptide [periplasm] + H+ [periplasm] → N-Acetyl-D-glucosamine(anhydrous)N-Acetylmuramyl-tetrapeptide [cytosol] + H+ [cytosol]

6. N-Acetyl-D-glucosamine(anhydrous)N-Acetylmuramyl-tetrapeptide amidase (AGM4PA)
   N-Acetyl-D-glucosamine(anhydrous)N-Acetylmuramyl-tetrapeptide + H2O → L-alanine-D-glutamate-meso-2,6-diaminoheptanedioate-D-alanine + N-Acetyl-D-glucosamine(anhydrous)N-Acetylmuramic acid  (cytosol)
   Genes: WP_020942380.1

7. Tetrapeptide L,D-carboxypeptidase (4PCP)
   L-alanine-D-glutamate-meso-2,6-diaminoheptanedioate-D-alanine + H2O → L-alanine-D-glutamate-meso-2,6-diaminoheptanedioate + D-Alanine  (cytosol)
   Genes: WP_020943183.1

8. UDP-N-acetylmuramate:L-alanyl-gamma-D-glutamyl-meso-diaminopimelate ligase (UM3PL)
   L-alanine-D-glutamate-meso-2,6-diaminoheptanedioate + ATP + UDP-N-acetylmuramate → ADP + H+ + Phosphate + UDP-N-acetylmuramoyl-L-alanyl-D-gamma-glutamyl-meso-2,6-diaminopimelate  (cytosol)

9. N-Acetyl-D-glucosamine(anhydrous)N-Acetylmuramyl beta -1,4-N-acetylglucosaminidase (AGMH)
   N-Acetyl-D-glucosamine(anhydrous)N-Acetylmuramic acid + H2O → N-Acetyl-D-glucosamine + 1,6-anhydrous-N-Acetylmuramate  (cytosol)

10. N-acetylglucosamine kinase (ACGAMK), EC 2.7.1.59
   N-Acetyl-D-glucosamine + ATP → N-Acetyl-D-glucosamine 6-phosphate + ADP + H+  (cytosol)
   Genes: WP_020938629.1

11. 1,6-anhydrous-N-Acetylmuramate kinase (ANHMK)
   1,6-anhydrous-N-Acetylmuramate + ATP + H2O → N-acetylmuramate 6-phosphate + ADP + H+  (cytosol)
   Genes: WP_020943326.1

12. N-Acetyl-D-glucosamine(anhydrous)N-Acetylmuramyl-tetrapeptide L,D-carboxypeptidase (AGM4PCP)
   N-Acetyl-D-glucosamine(anhydrous)N-Acetylmuramyl-tetrapeptide + H2O → D-Alanine + N-Acetyl-D-glucosamine(anhydrous)N-Acetylmuramyl-tripeptide  (cytosol)
   Genes: WP_020943183.1

13. N-Acetyl-D-glucosamine(anhydrous)N-Acetylmuramyl-tripeptide amidase (AGM3PA)
   N-Acetyl-D-glucosamine(anhydrous)N-Acetylmuramyl-tripeptide + H2O → L-alanine-D-glutamate-meso-2,6-diaminoheptanedioate + N-Acetyl-D-glucosamine(anhydrous)N-Acetylmuramic acid  (cytosol)
   Genes: WP_020942380.1

14. N-Acetyl-D-glucosamine(anhydrous)N-Acetylmuramyl-tetrapeptide beta -1,4-N-acetylglucosaminidase (AGM4PH)
   N-Acetyl-D-glucosamine(anhydrous)N-Acetylmuramyl-tetrapeptide + H2O → N-Acetyl-D-glucosamine + 1,6-anhydrous-N-Acetylmuramyl-tetrapeptide  (cytosol)

15. Anhydrous-N-Acetylmuramyl-tetrapeptide L,D-carboxypeptidase (AM4PCP)
   1,6-anhydrous-N-Acetylmuramyl-tetrapeptide + H2O → D-Alanine + 1,6-anhydrous-N-Acetylmuramyl-tripeptide  (cytosol)
   Genes: WP_020943183.1

16. Anhydrous-N-Acetylmuramyl-tripeptide amidase (AM3PA)
   1,6-anhydrous-N-Acetylmuramyl-tripeptide + H2O → L-alanine-D-glutamate-meso-2,6-diaminoheptanedioate + 1,6-anhydrous-N-Acetylmuramate  (cytosol)
   Genes: WP_020942380.1

17. Murein D,D-endopeptidase (murein4px4p) (periplasm) (MDDEP1pp)
   H2O + Two disacharide linked murein units, tetrapeptide corsslinked tetrapeptide (A2pm->D-ala) (middle of chain) → Two linked disacharide tetrapeptide murein units (uncrosslinked, middle of chain)  (periplasm)
   Genes: WP_020941403.1 or WP_078614903.1

18. Murein lytic transglycosylase (murein4p4p) (periplasm) (MLTGY1pp)
   Two linked disacharide tetrapeptide murein units (uncrosslinked, middle of chain) → 2 N-Acetyl-D-glucosamine(anhydrous)N-Acetylmuramyl-tetrapeptide  (periplasm)
   Genes: WP_078614911.1

19. Murein L,D-endopeptidase (murein5px3p) (periplasm) (MLDEP2pp)
   H2O + Two disacharide linked murein units, pentapeptide corsslinked tripeptide (A2pm->A2pm) (middle of chain) → Two linked disacharide pentapeptide and tripeptide murein units (uncrosslinked, middle of chain)  (periplasm)
   Genes: WP_020937927.1 or WP_020941438.1 or WP_020941749.1 or WP_020942589.1 or WP_043476537.1

20. Murein lytic transglycosylase (murein4p3p) (periplasm) (MLTGY2pp)
   Two linked disacharide tetrapeptide and tripeptide murein units (uncrosslinked, middle of chain) → N-Acetyl-D-glucosamine(anhydrous)N-Acetylmuramyl-tripeptide + N-Acetyl-D-glucosamine(anhydrous)N-Acetylmuramyl-tetrapeptide  (periplasm)
   Genes: WP_078614911.1

21. GlcNAc-anhMurNAc tripeptide transport in via proton symport (periplasm) (AGM3Pt2pp)
   N-Acetyl-D-glucosamine(anhydrous)N-Acetylmuramyl-tripeptide [periplasm] + H+ [periplasm] → N-Acetyl-D-glucosamine(anhydrous)N-Acetylmuramyl-tripeptide [cytosol] + H+ [cytosol]